# Lipid metabolism > fatty acid biosynthesis > acetyl-CoA generation > plastidial pyruvate kinase

Organism: Petunia axillaris
Source: MapMan bin assignment (PLAZA 5.0)

Genes assigned to this bin (5):
Peaxi162Scf00016g03253, Peaxi162Scf00312g00519, Peaxi162Scf00467g00913, Peaxi162Scf00788g00013, Peaxi162Scf00904g00466

Identifier: 5.1.2.1
Parent bin: Lipid metabolism > fatty acid biosynthesis > acetyl-CoA generation
